# Protein modification > phosphorylation > protein kinase (NEK)

Organism: Carica papaya
Source: MapMan bin assignment (PLAZA 5.0)

Genes assigned to this bin (5):
Cpa.g.sc52.109, Cpa.g.sc85.129, Cpa.g.sc117.74, Cpa.g.sc754.4, Cpa.g.sc84.79

Identifier: 18.4.14
Parent bin: Protein modification > phosphorylation
